Organism: Micrococcus cohnii. Proteins placed by automatic annotation (unreviewed entries).

Sub-pathway: L-cysteine from L-homocysteine and L-serine
Step 1 of 2: cystathionine beta-synthase (EC 4.2.1.22). Genes: HDA30_001283 (A0A7W7GPA2)
  L-homocysteine + L-serine = L,L-cystathionine + H2O [RHEA:10112]

Pathway: L-cysteine biosynthesis (amino-acid biosynthesis) in Micrococcus cohnii.
